Pathway: Mannose type O-glycan biosynthesis - Penicillium psychrofluorescens
KEGG pathway ppsf00515
Organism: Penicillium psychrofluorescens (Eukaryotes > Fungi > Ascomycetes > Eurotiomycetes)
The steps and any description are KEGG's general ones. This genome's genes are matched to them by orthology.
Only part of this genome's gene assignments is listed here.
Class: Metabolism > Glycan biosynthesis and metabolism

Biosynthesis of mammalian O-mannosyl glycans is initiated by the transfer of mannose from mannose-P-Dol to serine or threonine residue, followed by extensions with N-acetylglucosamine (GlcNAc) and galactose (Gal) to generate core M1, M2 and M3 glycans. Core M1 and M2 glycans can then be further attached by fucose residues, sialic acid terminals and sulfatded glucuroinc acid terminals. Core M3 glycan is involved in the synthesis of alpha-dystroglycan, a heavily glycosylated protein found in muscle and brain tissues. Core M3 glycan contains a tandem repeat of ribitol 5-phosphate (Rbo5P) and -alpha3-GlcA-beta3-Xyl- repeating structures. Defects of genes encoding core glycans and modified core M3 glycans are associated with various congenital diseases, such as muscular dystrophies caused by reduced O-mannosylation of alpha-dystroglycan in skeletal muscles.

## Reactions
Dolichyl phosphate D-mannose + [Protein]-L-serine => (Man)1 (Ser/Thr)1. Dolichyl phosphate D-mannose + [Protein]-L-serine <=> Dolichyl phosphate + G13027 (R07620, EC 2.4.1.109). Catalysed by dolichyl-phosphate-mannose-protein mannosyltransferase: pmt4 (300788506), pmt2 (300792609), pmt1 (300793285).
